EMBL GEMs Streptomyces lincolnensis NRRL 2936: genome-scale metabolic model of Streptomyces lincolnensis NRRL 2936
Built automatically with CarveMe from the RefSeq genome (Machado et al. 2018, PMID 30192979).

The model has 1906 reactions, 1298 metabolites and 1266 genes. Metabolites by compartment: cytosol 866, extracellular space 217, periplasm 215.
The model file names no subsystems; reactions are grouped by the subsystem or pathway that their identifiers have in BiGG, VMH, KEGG or MetaCyc, so a group may be only a fragment of its pathway.

Subsystems (reactions, genes):
- Exchange and demand reactions: 218, 0
- Transport, Inner Membrane: 160, 116
- Cofactor and Prosthetic Group Biosynthesis: 120, 125
- Nucleotide Salvage Pathway: 114, 83
- Cell Envelope Biosynthesis: 111, 59
- Transport: 110, 135
- Alternate Carbon Metabolism: 104, 142
- Transport, Outer Membrane Porin: 97, 2
- Glycerophospholipid metabolism: 87, 24
- Membrane Lipid Metabolism: 51, 41
- Arginine and proline metabolism: 41, 49
- Transport, extracellular: 40, 31
- Inorganic Ion Transport and Metabolism: 31, 21
- Glycolysis / Gluconeogenesis: 24, 40
- Murein Recycling: 21, 12
- Purine and Pyrimidine Biosynthesis: 21, 27
- Valine, leucine, and isoleucine metabolism: 20, 22
- Tyrosine, Tryptophan, and Phenylalanine Metabolism: 20, 31
- Oxidative Phosphorylation: 20, 33
- Methionine Metabolism: 19, 12
- Reactions with no subsystem: 18, 14
- Transport, Outer Membrane: 17, 3
- Histidine metabolism: 16, 22
- Carbohydrates and related molecules: 14, 10
- Pyruvate metabolism: 14, 20
- Membrane Metabolism: 13, 6
- Threonine and Lysine Metabolism: 13, 26
- Fatty Acid Metabolism: 13, 9
- Folate Metabolism: 13, 13
- Citric Acid Cycle: 12, 20
- Aromatic Compounds Degradation, B Ketoadipate pathway: 10, 10
- Vitamins and Cofactor Biosynthesis: 10, 9
- Glycine and Serine Metabolism: 10, 20
- Murein Biosynthesis: 10, 5
- Cysteine Metabolism: 9, 18
- Nitrogen metabolism: 9, 8
- Pentose phosphate pathway: 9, 14
- Aromatic Compound degradation: 8, 7
- Alanine and Aspartate Metabolism: 8, 12
- Redox Metabolism: 7, 9
- Amino acids and related molecules: 7, 7
- Phosphate and sulfur: 7, 1
- Central Metabolism: 7, 14
- Tyrosine metabolism: 6, 6
- PHAs Metabolism: 6, 1
- Lysine metabolism: 6, 6
- Pyrimidine metabolism: 6, 5
- Fatty acid activation: 6, 8
- Xylan Metabolism: 6, 4
- Anaplerotic Reactions: 6, 8
- Nucleotides and nucleic acids: 5, 1
- Lipids: 5, 5
- Sulfur metabolism: 5, 4
- Polyprenyl Metabolism: 5, 2
- Valine, leucine and isoleucine degradation: 5, 4
- Glutamate metabolism: 5, 13
- Glucan Metabolism: 5, 4
- TCA cycle: 4, 5
- Methylglyoxal Metabolism: 4, 10
- Other Amino Acid Metabolism: 4, 7
- 4 hydroxyphenylacetate catabolism: 4, 6
- Membrane bioenergetics: 4, 7
- Energy Metabolism: 4, 4
- Fructose and mannose metabolism: 4, 9
- Galactose metabolism: 4, 3
- Glyoxylate Metabolism: 4, 4
- Glycine, serine, alanine, and threonine metabolism: 4, 6
- Aromatic Acid Breakdown: 3, 3
- Fatty Acid Degradation: 3, 9
- Propanoate metabolism: 3, 10
- Butanoate metabolism: 3, 7
- Nucleotide Metabolism: 3, 4
- Amino Acid Metabolism: 3, 5
- Glycerolipid metabolism: 3, 6
- Starch and sucrose metabolism: 3, 4
- Glyoxylate and dicarboxylate metabolism: 3, 5
- Mannan Metabolism: 3, 1
- Glycolysis: 2, 1
- Nucleotides: 2, 3
- Purine synthesis: 2, 1
- Coenzymes and prosthetic groups: 2, 2
- Tryptophan metabolism: 2, 5
- Purine metabolism: 2, 3
- Glycine, serine and threonine metabolism: 2, 4
- Alternate Carbon and Nitrogen source, Amines and Polyamines Metabolism: 2, 2
- Aromatic Compounds Degradation, Toluene Pathway: 2, 2
- Transport, ABC system: 2, 8
- Secondary transporters: 2, 1
- Folate biosynthesis: 2, 2
- Riboflavin metabolism: 2, 2
- Respiratory chain: 2, 3
- Glutathione metabolism: 2, 2
- Channel-type facilitator: 2, 2
- Laminarine Metabolism: 2, 3
- Sugar Metabolism: 2, 2
- NAD Metabolism: 2, 1
- Biomass and maintenance functions: 2, 3
- Gluconeogenesis: 2, 4
- Respiration: 2, 2
- Cofactor Metabolism: 2, 1
- Benzoate degradation: 1, 3
- Urea cycle and metabolism of amino groups: 1, 1
- Pentose and glucuronate interconversions: 1, 1
- Aminosugars metabolism: 1, 1
- Transport of unknown mechanism: 1, 0
- IMP Biosynthesis: 1, 3
- Ubiquinone Biosynthesis: 1, 1
- ATP-driven transport: 1, 3
- Urea cycle/amino group metabolism: 1, 1
- UTP/CTP de novo Synthesis: 1, 1
- Phenylacetyl-CoA pathway: 1, 3
- Cellulose Metabolism: 1, 1
- Methane metabolism: 1, 2
- Wood Ljungadhl Pathway: 1, 1
- One carbon pool by folate: 1, 1
- Putative Transporters: 1, 1
- Terpenoid backbone biosynthesis: 1, 1
- Inositol phosphate metabolism: 1, 2
- 1 2 Propanediol Catabolism: 1, 1
- Inositol Metabolism: 1, 2
- Nicotinate and nicotinamide metabolism: 1, 1
- Other: 1, 0
- Phenylalanine metabolism: 1, 6
- Raffinose Metabolism: 1, 1
- Alternate Carbon source: 1, 1
- Glycogen and sucrose metabolism: 1, 0
- Alanine, aspartate and glutamate metabolism: 1, 1
- Oxidoreduction of electron transfer metabolites: 1, 1
- Lipopolysaccharide biosynthesis: 1, 1
- Cofactor and Prosthetic Group Metabolism: 1, 4

Biomass reaction Biomass reaction: 0.000215957 10-Formyltetrahydrofolate + 0.497466 L-Alanine + 0.000215957 S-Adenosyl-L-methionine + 0.286451 L-Arginine + 0.233442 L-Asparagine + 0.233442 L-Aspartate + 52.4155 ATP + 0.00504062 Calcium + 0.00504062 Chloride + 0.000557809 Coenzyme A + 9.68419e-05 Co2+ + 0.129292 CTP + 0.000686609 Cu2+ + 0.0886878 L-Cysteine + 0.0253397 DATP + 0.0261638 DCTP + 0.0261638 DGTP + 0.0253397 DTTP + 0.000215957 Flavin adenine dinucleotide oxidized + 0.00650293 Fe2+ + 0.00756142 Fe3+ + 0.254849 L-Glutamine + 0.254849 L-Glutamate + 0.59329 Glycine + 0.208303 GTP + 47.0666 H2O + 0.0917461 L-Histidine + 0.281354 L-Isoleucine + 0.189029 Potassium + 0.436303 L-Leucine + 0.332324 L-Lysine + 0.148832 L-Methionine + 0.00840103 Magnesium + 0.000215957 5,10-Methylenetetrahydrofolate + 0.000669178 Mn2+ + 9.68419e-05 Menaquinol 8 + 0.00177318 Nicotinamide adenine dinucleotide + 0.000432883 Nicotinamide adenine dinucleotide phosphate + 0.179414 L-Phenylalanine + 0.214074 L-Proline + 0.000215957 Pyridoxal 5'-phosphate + 0.000215957 Riboflavin + 0.208977 L-Serine + 0.004201 Sulfate + 0.000215957 5,6,7,8-Tetrahydrofolate + 0.000215957 Thiamine diphosphate + 0.245675 L-Threonine + 0.0550478 L-Tryptophan + 0.133541 L-Tyrosine + 0.0968419 Undecaprenyl-diphospho-N-acetylmuramoyl-(N-acetylglucosamine)-L-ala-D-glu-meso-2,6-diaminopimeloyl-D-ala-D-ala + 0.139553 UTP + 0.409798 L-Valine + 0.000330231 Zinc => 52.2462 ADP + 52.2462 H+ + 52.242 Phosphate + 0.749462 Diphosphate